Organism: Mus musculus
Source: Rat Genome Database disease ontology annotations
Evidence codes: ISO sequence orthology

Genes annotated directly (28):
- Adrb2 (adrenergic receptor, beta 2): ISO from CTD PMID:17292646
- Agt (angiotensinogen): ISO from CTD PMID:7182184
- Akr1b1 (aldo-keto reductase family 1 member B): ISO PMID:17409277
- Atp12a (ATPase, H+/K+ transporting, nongastric, alpha polypeptide): ISO PMID:9729517
- Cftr (CF transmembrane conductance regulator): ISO from ClinVar PMID:1284541
- Clcn2 (chloride channel, voltage-sensitive 2): ISO from ClinVar PMID:25741868
- Clcn5 (chloride channel, voltage-sensitive 5): ISO from ClinVar
- Cldn10 (claudin 10): ISO from ClinVar PMID:25741868
- Egfr (epidermal growth factor receptor): ISO from ClinVar PMID:25741868
- Gatm (glycine amidinotransferase (L-arginine:glycine amidinotransferase)): ISO from ClinVar PMID:25741868
- Gck (glucokinase): ISO from ClinVar PMID:19884385
- Hmbs (hydroxymethylbilane synthase): ISO from ClinVar PMID:11013452
- Ins2 (insulin II): ISO from CTD PMID:496411
- Insr (insulin receptor): ISO from ClinVar PMID:25741868
- Kcnj1 (potassium inwardly-rectifying channel, subfamily J, member 1): ISO from ClinVar PMID:10611379
- Kcnj16 (potassium inwardly-rectifying channel, subfamily J, member 16): ISO from ClinVar PMID:25741868; ISO PMID:28931751
- mt-Tf (tRNA phenylalanine, mitochondrial): ISO from ClinVar PMID:25741868
- Nf1 (neurofibromin 1): ISO from ClinVar PMID:11292340
- Nppb (natriuretic peptide type B): ISO from CTD PMID:20339970
- Nr3c1 (nuclear receptor subfamily 3, group C, member 1): ISO from CTD PMID:11932321
- Pomc (pro-opiomelanocortin-alpha): ISO from CTD PMID:10100081
- Rhcg (Rh family C glycoprotein): ISO PMID:21753075
- Scn4a (sodium channel, voltage-gated, type IV, alpha): ISO from ClinVar PMID:25741868
- Slc12a1 (solute carrier family 12, member 1): ISO from ClinVar PMID:25741868
- Slc12a3 (solute carrier family 12, member 3): ISO from ClinVar PMID:12112667
- Slc26a3 (solute carrier family 26, member 3): ISO from ClinVar PMID:16199547
- Slc4a1 (solute carrier family 4 (anion exchanger), member 1): ISO from ClinVar PMID:25741868
- Sst (somatostatin): ISO from CTD PMID:2563217

Disease: hypokalemia
Abnormally low potassium concentration in the blood. It may result from potassium loss by renal secretion or by the gastrointestinal route, as by vomiting or diarrhea. It may be manifested clinically by neuromuscular disorders ranging from weakness to paralysis, by electrocardiographic abnormalities (depression of the T wave and elevation of the U wave), by renal disease, and by gastrointestinal disorders. (Dorland, 27th ed)
Identifier: DOID:4500
Synonyms: hypokalemias; hypopotassemia; hypopotassemias; potassium deficiency disorder
Parent terms: is a mineral metabolism disease; is a Water-Electrolyte Imbalance
Child terms with annotated genes: Familial Hypokalemia (1)
